A KEGG organism pathway
Organism: Allobaculum sp. Allo2 (Prokaryotes > Bacteria > other Bacillota > Allobaculum)
Derived from the reference map by orthology, which does not show that the pathway is active here.
Only part of this genome's gene assignments is listed here.

Reaction sequence 1 (genes listed for only part of it)
1) D-Glucose 1-phosphate => dTDP-glucose. Reaction R02328.
2) dTDP-glucose => dTDP-4-oxo-6-deoxy-D-glucose. dTDP-glucose <=> dTDP-4-oxo-6-deoxy-D-glucose + H2O (R06513, EC 4.2.1.46). Catalysed by dTDP-glucose 4,6-dehydratase: rfbB (KWG61_13445).
3) dTDP-4-oxo-6-deoxy-D-glucose <=> dTDP-4-dehydro-beta-L-rhamnose (R06514, EC 5.1.3.13). Catalysed by dTDP-4-dehydrorhamnose 3,5-epimerase: rfbC (KWG61_13450).
4) dTDP-4-dehydro-beta-L-rhamnose => dTDP-6-deoxy-beta-L-talose. Reaction R10190 or R02776.

The pathway described above: O-Antigen nucleotide sugar biosynthesis - Allobaculum sp. Allo2
KEGG pathway allo00541
Class: Metabolism > Glycan biosynthesis and metabolism
